Organism: Arabidopsis thaliana
Source: MapMan bin assignment (MapMan store resource 532)

Scaffolding subunit TFB3 (1):
- AT4G30820 (cyclin-dependent kinase-activating kinase assembly factor-related / CDK-activating kinase assembly factor-like protein)

Catalytic subunit CDKD (3):
CAK4, CDKD1;1, CDKD1;3

Regulatory subunit CYCH (1):
CYCH;1

MapMan bin: DNA damage response > nucleotide excision repair (NER) > multi-functional TFIIh complex > CAK kinase module
Identifier: 14.6.3.1
Parent bin: DNA damage response > nucleotide excision repair (NER) > multi-functional TFIIh complex
Child terms with annotated genes: DNA damage response > nucleotide excision repair (NER) > multi-functional TFIIh complex > CAK kinase module > scaffolding subunit TFB3 (1); DNA damage response > nucleotide excision repair (NER) > multi-functional TFIIh complex > CAK kinase module > catalytic kinase subunit CDKD (3); DNA damage response > nucleotide excision repair (NER) > multi-functional TFIIh complex > CAK kinase module > regulatory subunit CYCH (1)
